# Vradi08g19620 targets

Organism: Vigna radiata
Source: PlantRegMap
Method: promoter motif matches that lie in conserved elements or pass the FunTFBS conservation filter

Targets with a functional binding site (FunTFBS) (13):
Vradi10g02770, Vradi01g11570, Vradi07g19120, Vradi07g11730, Vradi06g00650, Vradi0131s00150, Vradi04g04180, Vradi0234s00180, Vradi06g05210, Vradi08g04750, Vradi07g14570, Vradi08g04430, Vradi02g00620

Targets with a motif in a conserved element (17):
Vradi03g09020, Vradi05g22060, Vradi01g07080, Vradi05g01790, Vradi0405s00030, Vradi10g06270, Vradi01g04330, Vradi0293s00010, Vradi07g28460, Vradi03g07200, Vradi02g06900, Vradi0183s00260, Vradi01g06790, Vradi10g03900, Vradi10g06280, Vradi09g02650, Vradi03g04950
